Organism: Acinetobacter tianfuensis. Proteins placed by automatic annotation (unreviewed entries).

Sub-pathway: L-threonine from L-aspartate
Step 1 of 5: aspartate kinase (EC 2.7.2.4). Genes: D7V32_09350 (A0A3A8EK03)
  L-aspartate + ATP = 4-phospho-L-aspartate + ADP [RHEA:23776]
Step 2 of 5: aspartate-semialdehyde dehydrogenase (EC 1.2.1.11). Genes: asd (D7V32_07575, A0A3A8EC46)
  L-aspartate 4-semialdehyde + phosphate + NADP(+) = 4-phospho-L-aspartate + NADPH + H(+) [RHEA:24284]
Step 3 of 5: homoserine dehydrogenase (EC 1.1.1.3). Genes: D7V32_03325 (A0A3A8EH63)
  L-homoserine + NAD(+) = L-aspartate 4-semialdehyde + NADH + H(+) [RHEA:15757]
Step 4 of 5: homoserine kinase (EC 2.7.1.39). Genes: thrB (D7V32_13335, A0A3A8E435)
  L-homoserine + ATP = O-phospho-L-homoserine + ADP + H(+) [RHEA:13985]
Step 5 of 5: threonine synthase (EC 4.2.3.1). Genes: D7V32_03330 (A0A3A8ERZ3)
  O-phospho-L-homoserine + H2O = L-threonine + phosphate [RHEA:10840]

Pathway: L-threonine biosynthesis (amino-acid biosynthesis) in Acinetobacter tianfuensis.
